Tricarboxylic acid cycle in Streptomyces bathyalis

Class: Carbohydrate metabolism. Proteins placed by automatic annotation (unreviewed entries).

Sub-pathway: isocitrate from oxaloacetate
Step 1 of 2: citrate synthase (unknown stereospecificity) (EC 2.3.3.16); citrate (Si)-synthase (EC 2.3.3.1). Genes: G4Z16_17975 (A0A7T1T7S9), G4Z16_22690 (A0A7T1T997)
  oxaloacetate + acetyl-CoA + H2O = citrate + CoA + H(+) [RHEA:16845]
Step 2 of 2: aconitate hydratase (EC 4.2.1.3). Genes: G4Z16_05975 (A0A7T1WQ05)
  citrate = D-threo-isocitrate [RHEA:10336]

Sub-pathway: succinyl-CoA from 2-oxoglutarate (dehydrogenase route)
Step 1 of 1: dihydrolipoyllysine-residue succinyltransferase (EC 2.3.1.61); oxoglutarate dehydrogenase (succinyl-transferring) (EC 1.2.4.2); 2-oxoglutarate decarboxylase (EC 4.1.1.71); 2-hydroxy-3-oxoadipate synthase (EC 2.2.1.5). Genes: G4Z16_09695 (A0A7T1WTA5)
  N(6)-[(R)-dihydrolipoyl]-L-lysyl-[protein] + succinyl-CoA = N(6)-[(R)-S(8)-succinyldihydrolipoyl]-L-lysyl-[protein] + CoA [RHEA:15213]
  N(6)-[(R)-lipoyl]-L-lysyl-[protein] + 2-oxoglutarate + H(+) = N(6)-[(R)-S(8)-succinyldihydrolipoyl]-L-lysyl-[protein] + CO2 [RHEA:12188]
  2-oxoglutarate + H(+) = succinate semialdehyde + CO2 [RHEA:10524]
  glyoxylate + 2-oxoglutarate + H(+) = 2-hydroxy-3-oxoadipate + CO2 [RHEA:14341]

Sub-pathway: succinate from succinyl-CoA (ligase route)
Step 1 of 1: succinate--CoA ligase (ADP-forming) (EC 6.2.1.5); succinate--CoA ligase (GDP-forming) (EC 6.2.1.4). Genes: sucC (G4Z16_04145, A0A7T1T3H1), sucD (G4Z16_04140, A0A7T1T3H6), sucD (G4Z16_11615, A0A7T1WRV5), sucC (G4Z16_11620, A0A7T1WTK8)
  succinate + ATP + CoA = succinyl-CoA + ADP + phosphate [RHEA:17661]
  GTP + succinate + CoA = succinyl-CoA + GDP + phosphate [RHEA:22120]

Sub-pathway: fumarate from succinate (eukaryal route)
Step 1 of 1: succinate dehydrogenase (EC 1.3.5.1). Genes: G4Z16_11445 (A0A7T1T5Q0)
  a quinone + succinate = fumarate + a quinol [RHEA:40523]

Sub-pathway: (S)-malate from fumarate
Step 1 of 1: fumarate hydratase (EC 4.2.1.2). Genes: fumC (G4Z16_10645, A0A7T1WRR1)
  (S)-malate = fumarate + H2O [RHEA:12460]

Not placed at a step:
Other members. Genes: G4Z16_14880 (A0A7T1T6U7), G4Z16_17980 (A0A7T1T7U6), G4Z16_19570 (A0A7T1T8A2)
